MapMan bin: DNA damage response > nonhomologous end-joining (NHEJ) repair > DNA ligase (LIG6)
Species: Panicum hallii
Database: MapMan bin assignment (PLAZA 5.0)
Identifier: 14.4.5
Parent bin: DNA damage response > nonhomologous end-joining (NHEJ) repair

Genes assigned to this bin (1):
- Pahal.5G202700
